Macrococcus sp. JEK85

Carbohydrate-active enzymes of this genome, by CAZy family (locus or protein name [GenBank protein]).
Taxonomy ID: 3395468
Lineage: cellular organisms; Bacteria; Bacillati; Bacillota; Bacilli; Caryophanales; Staphylococcaceae; Macrococcus; unclassified Macrococcus
Glycoside Hydrolases (GH) in 20 proteins; GlycosylTransferases (GT) in 24 proteins; Carbohydrate Esterases (CE) in 3 proteins; Carbohydrate-Binding Modules (CBM) in 8 proteins

GH1
  ACMGFA_02260 [XNZ46528.1]
  ACMGFA_12455 (LacG) [XNZ47413.1]
  ACMGFA_02065 (AscB) [XNZ46490.1]
GH3
  ACMGFA_07805 [XNZ45158.1]
GH13
  ACMGFA_12040 (TreC) [XNZ45913.1]
  ACMGFA_09070 [XNZ45402.1]
  ACMGFA_01695 [XNZ46427.1]
  ACMGFA_00380 [XNZ47427.1]
  ACMGFA_03655 [XNZ46794.1]
GH32
  ACMGFA_10545 [XNZ47398.1]
GH73
  ACMGFA_02525 [XNZ46578.1]
  ACMGFA_03930 [XNZ46847.1]
  ACMGFA_08825 [XNZ45354.1]
GH170
  ACMGFA_02000 [XNZ46478.1]
GHnc
  ACMGFA_04835 [XNZ47022.1]
  ACMGFA_10190 [XNZ45581.1]
GT2
  ACMGFA_13175 [XNZ47460.1]
  ACMGFA_13230 (PgaC) [XNZ47436.1]
  ACMGFA_04030 [XNZ46867.1]
  ACMGFA_03500 (PgaC) [XNZ46765.1]
  ACMGFA_04000 [XNZ46861.1]
  ACMGFA_05075 [XNZ47068.1]
GT4
  ACMGFA_11130 [XNZ45756.1]
  ACMGFA_06590 (BshA) [XNZ44925.1]
  ACMGFA_11150 (fragment) [XNZ45760.1]
  ACMGFA_03960 [XNZ46853.1]
  ACMGFA_03990 [XNZ46859.1]
  ACMGFA_04035 [XNZ46868.1]
  ACMGFA_03950 [XNZ46851.1]
GT5
  ACMGFA_04635 [XNZ46983.1]
GT28
  ACMGFA_03840 [XNZ46829.1]
  ACMGFA_06370 [XNZ47311.1]
GT35
  ACMGFA_04640 [XNZ46984.1]
GT51
  ACMGFA_06545 [XNZ44916.1]
  ACMGFA_08545 [XNZ45301.1]
  ACMGFA_09830 [XNZ45512.1]
GT119
  ACMGFA_10710 [XNZ45675.1]
  ACMGFA_04345 [XNZ46929.1]
GT133
  ACMGFA_11125 [XNZ45755.1]
GTnc
  ACMGFA_04020 (fragment) [XNZ46865.1]
CE4
  ACMGFA_03510 (IcaB) [XNZ46767.1]
  ACMGFA_13240 (IcaB) [XNZ47438.1]
CE9
  ACMGFA_09525 (NagA) [XNZ45479.1]
CBM48+GH13
  ACMGFA_04615 (PulA) [XNZ46979.1]
  ACMGFA_04620 (GlgB) [XNZ46980.1]
CBM50
  ACMGFA_06735 [XNZ44953.1]
  ACMGFA_02135 [XNZ46503.1]
CBM50+CBM50
  ACMGFA_03020 [XNZ46673.1]
CBM50+CBM50+CBM50
  ACMGFA_11210 [XNZ45771.1]
CBM50+CBM50+GH23
  ACMGFA_10760 [XNZ45684.1]
CBM50+GHnc
  ACMGFA_10755 [XNZ45683.1]